Pathway: Mismatch repair - Prochlorococcus sp. MIT 0604
KEGG pathway prc03430
Organism: Prochlorococcus sp. MIT 0604 (Prokaryotes > Bacteria > Cyanobacteriota > Prochlorococcus)
Genes are placed on KEGG's reference pathway by orthology. The organism may not use every step.
Class: Genetic Information Processing > Replication and repair

DNA mismatch repair (MMR) is a highly conserved biological pathway that plays a key role in maintaining genomic stability. MMR corrects DNA mismatches generated during DNA replication, thereby preventing mutations from becoming permanent in dividing cells. MMR also suppresses homologous recombination and was recently shown to play a role in DNA damage signaling. Defects in MMR are associated with genome-wide instability, predisposition to certain types of cancer including HNPCC, resistance to certain chemotherapeutic agents, and abnormalities in meiosis and sterility in mammalian systems. The Escherichia coli MMR pathway has been extensively studied and is well characterized. In E. coli, the mismatch-activated MutS-MutL-ATP complex licenses MutH to incise the nearest unmethylated GATC sequence. UvrD and an exonuclease generate a gap. This gap is filled by pol III and DNA ligase. The GATC sites are then methylated by Dam. Several human MMR proteins have been identified based on their homology to E. coli MMR proteins. These include human homologs of MutS and MutL. Although E. coli MutS and MutL proteins are homodimers, human MutS and MutL homologs are heterodimers. The role of hemimethylated dGATC sites as a signal for strand discrimination is not conserved from E. coli to human. Human MMR is presumed to be nick-directed in vivo, and is thought to discriminate daughter and template strands using a strand-specific nick.

Genes:
  EW14_2013: DNA mismatch repair protein MutS [K03555]
  EW14_0260: Recombination inhibitory protein MutS2 [K07456]
  EW14_0347: ATP-dependent DNA helicase UvrD/PcrA [K03657; EC 5.6.2.4]
  EW14_1981: Single-stranded DNA-binding protein [K03111]
  EW14_0945: DNA polymerasee III alpha subunit [K02337; EC 2.7.7.7]
  EW14_0001: DNA polymerasee III beta subunit [K02338; EC 2.7.7.7]
  EW14_2026: DNA polymerasee III subunits gamma and tau [K02343; EC 2.7.7.7]
  EW14_2015: DNA polymerasee III delta subunit [K02340; EC 2.7.7.7]
  EW14_0171: DNA polymerasee III delta prime subunit [K02341; EC 2.7.7.7]
  EW14_0666: putative DNA polymerasee III [K02342; EC 2.7.7.7]
